Ribosome - Neisseria zoodegmatis
KEGG pathway nzo03010
Organism: Neisseria zoodegmatis (Prokaryotes > Bacteria > Betaproteobacteria > Neisseria)
Derived from the reference map by orthology, which does not show that the pathway is active here.
Class: Genetic Information Processing > Translation

[Genes]
- rplA (SAMEA4504057_0025): large subunit ribosomal protein L1 [K02863]
- rplJ (SAMEA4504057_0024): large subunit ribosomal protein L10 [K02864]
- rplK (SAMEA4504057_0026): large subunit ribosomal protein L11 [K02867]
- rplM (SAMEA4504057_0691): large subunit ribosomal protein L13 [K02871]
- rplN (SAMEA4504057_2307): large subunit ribosomal protein L14 [K02874]
- rplO (SAMEA4504057_2298): large subunit ribosomal protein L15 [K02876]
- rplP (SAMEA4504057_2310): large subunit ribosomal protein L16 [K02878]
- rplQ (SAMEA4504057_2292): large subunit ribosomal protein L17 [K02879]
- rplR (SAMEA4504057_2301): large subunit ribosomal protein L18 [K02881]
- rplS (SAMEA4504057_2230): large subunit ribosomal protein L19 [K02884]
- rplB (SAMEA4504057_2314): large subunit ribosomal protein L2 [K02886]
- rplT (SAMEA4504057_2136): large subunit ribosomal protein L20 [K02887]
- rplU (SAMEA4504057_2267): large subunit ribosomal protein L21 [K02888]
- rplV (SAMEA4504057_2312): large subunit ribosomal protein L22 [K02890]
- rplW (SAMEA4504057_2315): large subunit ribosomal protein L23 [K02892]
- rplX (SAMEA4504057_2306): large subunit ribosomal protein L24 [K02895]
- rplY (SAMEA4504057_2005): large subunit ribosomal protein L25 [K02897]
- rpmA (SAMEA4504057_2268): large subunit ribosomal protein L27 [K02899]
- rpmB (SAMEA4504057_0706): large subunit ribosomal protein L28 [K02902]
- rpmC (SAMEA4504057_2309): large subunit ribosomal protein L29 [K02904]
- rplC (SAMEA4504057_2317): large subunit ribosomal protein L3 [K02906]
- rpmD (SAMEA4504057_2299): large subunit ribosomal protein L30 [K02907]
- rpmF (SAMEA4504057_0899): large subunit ribosomal protein L32 [K02911]
- rpmG (SAMEA4504057_0707): large subunit ribosomal protein L33 [K02913]
- rpmH (SAMEA4504057_2360): large subunit ribosomal protein L34 [K02914]
- rpmI (SAMEA4504057_2137): large subunit ribosomal protein L35 [K02916]
- rpmJ (SAMEA4504057_0786): large subunit ribosomal protein L36 [K02919]
- rplD (SAMEA4504057_2316): large subunit ribosomal protein L4 [K02926]
- rplE (SAMEA4504057_2305): large subunit ribosomal protein L5 [K02931]
- rplF (SAMEA4504057_2302): large subunit ribosomal protein L6 [K02933]
- rplL (SAMEA4504057_0023): large subunit ribosomal protein L7/L12 [K02935]
- rplI (SAMEA4504057_1239): large subunit ribosomal protein L9 [K02939]
- rpsA (SAMEA4504057_1279): small subunit ribosomal protein S1 [K02945]
- rpsJ (SAMEA4504057_0719): small subunit ribosomal protein S10 [K02946]
- rpsK (SAMEA4504057_2295): small subunit ribosomal protein S11 [K02948]
- rpsL (SAMEA4504057_0715): small subunit ribosomal protein S12 [K02950]
- rpsM (SAMEA4504057_2296): small subunit ribosomal protein S13 [K02952]
- rpsN (SAMEA4504057_2304): small subunit ribosomal protein S14 [K02954]
- rpsP (SAMEA4504057_2227): small subunit ribosomal protein S16 [K02959]
- rpsQ (SAMEA4504057_2308): small subunit ribosomal protein S17 [K02961]
- rpsR (SAMEA4504057_1238): small subunit ribosomal protein S18 [K02963]
- rpsS (SAMEA4504057_2313): small subunit ribosomal protein S19 [K02965]
- rpsB (SAMEA4504057_0501): small subunit ribosomal protein S2 [K02967]
- rpsT (SAMEA4504057_0744): small subunit ribosomal protein S20 [K02968]
- rpsU (SAMEA4504057_1979): small subunit ribosomal protein S21 [K02970]
- rpsC (SAMEA4504057_2311): small subunit ribosomal protein S3 [K02982]
- rpsD (SAMEA4504057_2294): small subunit ribosomal protein S4 [K02986]
- rpsE (SAMEA4504057_2300): small subunit ribosomal protein S5 [K02988]
- rpsF (SAMEA4504057_1237): small subunit ribosomal protein S6 [K02990]
- rpsG (SAMEA4504057_0716): small subunit ribosomal protein S7 [K02992]
- rpsH (SAMEA4504057_2303): small subunit ribosomal protein S8 [K02994]
- rpsI (SAMEA4504057_0690): small subunit ribosomal protein S9 [K02996]
